EMBL GEMs Nocardia higoensis NBRC 100133: Glyoxylate and dicarboxylate metabolism
Organism: Nocardia higoensis NBRC 100133
3 reactions and 5 genes.
The model file names no subsystems; reactions are grouped by the subsystem or pathway that their identifiers have in BiGG, VMH, KEGG or MetaCyc, so a group may be only a fragment of its pathway.

1. Glycolate oxidase (GLYCTO1), EC 1.1.3.15
   Glycolate + O2 -> Glyoxylate + Hydrogen peroxide  (cytosol)
   Genes: WP_040794736.1 or WP_040796283.1

2. Glyoxylate oxidase (GLXO1)
   Glyoxylate + H2O + NAD+ -> 2 H+ + NADH + Oxalate  (cytosol)
   Genes: WP_040795731.1 or WP_040796711.1

3. Glycine oxidase (GLYO1), EC 1.4.3.19, 1.4.3.3
   Glycine + H2O + O2 -> Glyoxylate + Hydrogen peroxide + Ammonium  (cytosol)
   Genes: WP_040795934.1